Phosphatidylglycerol biosynthesis in Endobacter medicaginis

Class: Phospholipid metabolism. Proteins placed by automatic annotation (unreviewed entries).

Sub-pathway: phosphatidylglycerol from CDP-diacylglycerol
Step 2 of 2: phosphatidylglycerophosphatase (EC 3.1.3.27). Genes: FHR90_000532 (A0A839UR95)
  a 1,2-diacyl-sn-glycero-3-phospho-(1'-sn-glycero-3'-phosphate) + H2O = a 1,2-diacyl-sn-glycero-3-phospho-(1'-sn-glycerol) + phosphate [RHEA:33751]
